A KEGG organism pathway
Organism: Corynebacterium genitalium (Prokaryotes > Bacteria > Actinomycetota > Corynebacterium)
Projected from a reference pathway through KEGG orthologs, so not all of it need apply to this organism.

Reaction sequence 1
1) L-Aspartate => 4-Phospho-L-aspartate. ATP + L-Aspartate <=> ADP + 4-Phospho-L-aspartate (R00480, EC 2.7.2.4). Catalysed by aspartate kinase: KBP53_00775.
2) 4-Phospho-L-aspartate => L-Aspartate 4-semialdehyde. L-Aspartate 4-semialdehyde + Orthophosphate + NADP+ <=> 4-Phospho-L-aspartate + NADPH + H+ (R02291, EC 1.2.1.11). Catalysed by aspartate-semialdehyde dehydrogenase: KBP53_00780.
3) L-Aspartate 4-semialdehyde <=> L-Homoserine. L-Homoserine + NAD+ <=> L-Aspartate 4-semialdehyde + NADH + H+ (R01773, EC 1.1.1.3). Catalysed by homoserine dehydrogenase: KBP53_04805. Alternatively: L-Homoserine + NADP+ <=> L-Aspartate 4-semialdehyde + NADPH + H+ (R01775, EC 1.1.1.3). Catalysed by homoserine dehydrogenase: KBP53_04805.
4) L-Homoserine => O-Phospho-L-homoserine. ATP + L-Homoserine <=> ADP + O-Phospho-L-homoserine (R01771, EC 2.7.1.39). Catalysed by homoserine kinase: thrB (KBP53_04810).
5) O-Phospho-L-homoserine => L-Threonine. O-Phospho-L-homoserine + H2O <=> L-Threonine + Orthophosphate (R01466, EC 4.2.3.1). Catalysed by threonine synthase: thrC (KBP53_08135).

Reaction sequence 2
1) Choline => Betaine aldehyde. Choline + Oxygen <=> Betaine aldehyde + Hydrogen peroxide (R01022, EC 1.1.3.17). Catalysed by choline oxidase: KBP53_02465.
2) Betaine aldehyde => Betaine. Betaine aldehyde + NAD+ + H2O <=> Betaine + NADH + 2 H+ (R02565, EC 1.2.1.8). Catalysed by betaine-aldehyde dehydrogenase: KBP53_02470. Alternatively: Betaine aldehyde + NADP+ + H2O <=> Betaine + NADPH + 2 H+ (R02566, EC 1.2.1.8). Catalysed by betaine-aldehyde dehydrogenase: KBP53_02470. Alternatively: Betaine aldehyde + Oxygen + H2O <=> Betaine + Hydrogen peroxide (R08211, EC 1.1.3.17). Catalysed by choline oxidase: KBP53_02465.

Reaction sequence 3
1) 3-Phospho-D-glycerate <=> 3-Phosphonooxypyruvate. 3-Phospho-D-glycerate + NAD+ <=> 3-Phosphonooxypyruvate + NADH + H+ (R01513, EC 1.1.1.95). Catalysed by D-3-phosphoglycerate dehydrogenase / 2-oxoglutarate reductase: serA (KBP53_05210).
2) 3-Phosphonooxypyruvate <=> O-Phospho-L-serine. O-Phospho-L-serine + 2-Oxoglutarate <=> 3-Phosphonooxypyruvate + L-Glutamate (R04173, EC 2.6.1.52). Catalysed by phosphoserine aminotransferase: serC (KBP53_03355).
3) O-Phospho-L-serine => L-Serine. O-Phospho-L-serine + H2O <=> L-Serine + Orthophosphate (R00582, EC 3.1.3.3). Catalysed by phosphoserine phosphatase: serB (KBP53_09140).

Reaction sequence 4
1) Glycine + Lipoylprotein <=> [Protein]-S8-aminomethyldihydrolipoyllysine + CO2 (R03425, EC 1.4.4.2). Catalysed by glycine cleavage system P protein (glycine dehydrogenase): gcvP (KBP53_08030).
2) [Protein]-S8-aminomethyldihydrolipoyllysine + Tetrahydrofolate <=> Dihydrolipoylprotein + 5,10-Methylenetetrahydrofolate + Ammonia (R04125, EC 2.1.2.10). Catalysed by glycine cleavage system T protein (aminomethyltransferase): gcvT (KBP53_08035).
3) Dihydrolipoylprotein => Lipoylprotein. Dihydrolipoylprotein + NAD+ <=> Lipoylprotein + NADH + H+ (R03815, EC 1.8.1.4). Catalysed by dihydrolipoyl dehydrogenase: lpdA (KBP53_01125).
4) From the substrate of step 2: Glycine + Tetrahydrofolate => Ammonia + 5,10-Methylenetetrahydrofolate. Glycine + Tetrahydrofolate + NAD+ <=> 5,10-Methylenetetrahydrofolate + Ammonia + CO2 + NADH + H+ (R01221, EC 1.4.1.27). Catalysed by glycine cleavage system P protein (glycine dehydrogenase): gcvP; dihydrolipoyl dehydrogenase: lpdA; glycine cleavage system T protein (aminomethyltransferase): gcvT; glycine cleavage system H protein: gcvH (KBP53_08040).

Further reactions
N(gamma)-Acetyldiaminobutyrate => Ectoine. N(gamma)-Acetyldiaminobutyrate <=> H2O + Ectoine (R06979, EC 4.2.1.108). Catalysed by L-ectoine synthase: KBP53_03110.
Glycine <=> L-Serine. 5,10-Methylenetetrahydrofolate + Glycine + H2O <=> Tetrahydrofolate + L-Serine (R00945, EC 2.1.2.1). Catalysed by glycine hydroxymethyltransferase: KBP53_04065.
L-Serine => Pyruvate. L-Serine <=> Pyruvate + Ammonia (R00220, EC 4.3.1.19). Catalysed by threonine dehydratase: ilvA (KBP53_07680).
Glycine => 5-Aminolevulinate. Succinyl-CoA + Glycine <=> 5-Aminolevulinate + CoA + CO2 (R00830, EC 2.3.1.37). Catalysed by 5-aminolevulinate synthase: hemA (KBP53_07490).
L-Threonine => 2-Oxobutanoate. L-Threonine <=> 2-Oxobutanoate + Ammonia (R00996, EC 4.3.1.19). Catalysed by threonine dehydratase: ilvA.
D-Serine <=> Pyruvate. D-Serine <=> Pyruvate + Ammonia (R00221, EC 4.3.1.18). Catalysed by D-serine dehydratase: KBP53_03830.
L-Serine => L-Tryptophan. L-Serine + Indoleglycerol phosphate <=> L-Tryptophan + D-Glyceraldehyde 3-phosphate + H2O (R02722, EC 4.2.1.20). Catalysed by tryptophan synthase alpha chain: trpA (KBP53_11110); tryptophan synthase beta chain: trpB (KBP53_11105).
D-Glycerate => 2-Phospho-D-glycerate. D-Glycerate + ATP <=> 2-Phospho-D-glycerate + ADP (R08572, EC 2.7.1.165). Catalysed by glycerate 2-kinase: KBP53_07450.
2-Phospho-D-glycerate <=> 3-Phospho-D-glycerate (R01518, EC 5.4.2.11). Catalysed by 2,3-bisphosphoglycerate-dependent phosphoglycerate mutase: KBP53_01220.

This pathway is Glycine, serine and threonine metabolism - Corynebacterium genitalium.
KEGG pathway cgp00260
Class: Metabolism > Amino acid metabolism

Modules complete in this genome
Serine biosynthesis, glycerate-3P => serine (M00020)
Threonine biosynthesis, aspartate => homoserine => threonine (M00018)
Betaine biosynthesis, choline => betaine (M00555)
Glycine cleavage system (M00621)
